Pyridoxal 5'-phosphate salvage in Cucumis sativus

Class: Cofactor metabolism. Proteins placed by automatic annotation (unreviewed entries).

Sub-pathway: pyridoxal 5'-phosphate from pyridoxamine 5'-phosphate
Step 1 of 1: NAD(P)H-hydrate epimerase (EC 5.1.99.6). Genes: Csa_3G889990 (A0A0A0LEN5)
  (6R)-NADHX = (6S)-NADHX [RHEA:32215]
  (6R)-NADPHX = (6S)-NADPHX [RHEA:32227]

Not placed at a step:
Other members. Genes: Csa_3G119450 (A0A0A0L745)
